MapMan bin: DNA damage response > DNA-protein crosslink (DPC) repair > protein component peptidase (WSS1a)
Species: Eucalyptus grandis
Database: MapMan bin assignment (PLAZA 5.0)
Identifier: 14.10.2
Parent bin: DNA damage response > DNA-protein crosslink (DPC) repair

Genes assigned to this bin (2):
- LOC104449138 (DNA-dependent metalloprotease WSS1)
- LOC104450665 (DNA-dependent metalloprotease WSS1)
